Bacterial chemotaxis - Massilia sp. WG5
KEGG pathway masw02030
Organism: Massilia sp. WG5 (Prokaryotes > Bacteria > Betaproteobacteria > Massilia)
The steps and any description are KEGG's general ones. This genome's genes are matched to them by orthology.
Class: Cellular Processes > Cell motility

[Interactions and regulation (reference wiring, genes placed by orthology)]
  AM586_19260 [cheA]/AM586_21205 [cheA] activates AM586_08545 [cheY] group (AM586_08545 [cheY], AM586_19235 [cheY], AM586_19265 [cheY], AM586_26065 [cheY]), AM586_19240 [cheB] group (AM586_19240 [cheB], AM586_21280 [cheB], AM586_16930 [cheBR], AM586_22455 [cheBR]) and AM586_16045 [cheV] by phosphorylation.
  AM586_19240 [cheB] group activates and inhibits AM586_22925 [mcp] group (AM586_22925 [mcp], AM586_21550 [mcp], AM586_13715 [mcp], AM586_15360 [mcp], AM586_20410 [mcp], AM586_16635 [mcp], AM586_21530 [mcp], AM586_14120 [mcp], AM586_22985 [mcp], AM586_23190 [mcp], AM586_23475 [mcp], AM586_23715 [mcp], AM586_10440 [mcp], AM586_11720 [mcp], AM586_07280 [mcp], AM586_08910 [mcp], AM586_06990 [mcp], AM586_04970 [mcp], AM586_01120 [mcp], AM586_04115 [tsr]) and AM586_18460 [aer] by demethylation.
  AM586_18460 [aer] activates the complex of AM586_19255 [cheW]/AM586_19445 [cheW]/AM586_26055 [cheW] + AM586_19260 [cheA]/AM586_21205 [cheA].
  AM586_22925 [mcp] group activates the complex of AM586_19255 [cheW]/AM586_19445 [cheW]/AM586_26055 [cheW] + AM586_19260 [cheA]/AM586_21205 [cheA].
  AM586_08545 [cheY] group acts indirectly on the complex of AM586_06940 [fliN]/AM586_22330 [fliN] + fliM/AM586_06935 [fliM] + fliG.
  The complex of AM586_06940 [fliN]/AM586_22330 [fliN] + fliM/AM586_06935 [fliM] + fliG acts indirectly on the complex of motC group (motC, AM586_19280 [motA], AM586_17970 [motA], AM586_06870 [motA]) + AM586_19275 [motB] group (AM586_19275 [motB], AM586_22460 [motB], AM586_06865 [motB], AM586_14250 [motB]).
  AM586_19245 [cheD] activates AM586_22925 [mcp] group and AM586_18460 [aer].
  AM586_19250 [cheR] group (AM586_19250 [cheR], AM586_18015 [cheR], AM586_21285 [cheR], AM586_16930 [cheBR], AM586_22455 [cheBR]) activates and inhibits AM586_22925 [mcp] group and AM586_18460 [aer] by methylation.
  AM586_19230 [cheZ]/AM586_21210 [cheZ] inhibits AM586_08545 [cheY] group by dephosphorylation.
  AM586_06940 [fliN]/AM586_22330 [fliN] inhibits AM586_08545 [cheY] group by dephosphorylation.
  Serine activates AM586_04115 [tsr].
  AM586_04115 [tsr] activates the complex of AM586_19255 [cheW]/AM586_19445 [cheW]/AM586_26055 [cheW] + AM586_19260 [cheA]/AM586_21205 [cheA].

[Genes]
  AM586_22925: chemotaxis protein [K03406]
  AM586_21550: hypothetical protein [K03406]
  AM586_13715: chemotaxis protein [K03406]
  AM586_15360: chemotaxis protein [K03406]
  AM586_20410: hypothetical protein [K03406]
  AM586_16635: chemotaxis protein [K03406]
  AM586_21530: hypothetical protein [K03406]
  AM586_14120: hypothetical protein [K03406]
  AM586_22985: chemotaxis protein [K03406]
  AM586_23190: hypothetical protein [K03406]
  AM586_23475: chemotaxis protein [K03406]
  AM586_23715: chemotaxis protein [K03406]
  AM586_10440: hypothetical protein [K03406]
  AM586_11720: hypothetical protein [K03406]
  AM586_07280: chemotaxis protein [K03406]
  AM586_08910: chemotaxis protein [K03406]
  AM586_06990: chemotaxis protein [K03406]
  AM586_04970: chemotaxis protein [K03406]
  AM586_01120: hypothetical protein [K03406]
  AM586_04115: chemotaxis protein [K05874]
  AM586_18460: chemotaxis protein [K03776]
  AM586_19260: chemotaxis protein CheA [K03407; EC 2.7.13.3]
  AM586_21205: chemotaxis protein CheA [K03407; EC 2.7.13.3]
  AM586_19255: chemotaxis protein CheW [K03408]
  AM586_19445: chemotaxis protein CheW [K03408]
  AM586_26055: chemotaxis protein CheW [K03408]
  AM586_08545: response regulator receiver protein [K03413]
  AM586_19235: two-component system response regulator [K03413]
  AM586_19265: Fis family transcriptional regulator [K03413]
  AM586_26065: hypothetical protein [K03413]
  AM586_19230: protein phosphatase CheZ [K03414]
  AM586_21210: chemotaxis protein CheZ [K03414]
  AM586_19240: chemotaxis response regulator protein-glutamate methylesterase [K03412; EC 3.1.1.61, 3.5.1.44]
  AM586_21280: chemotaxis protein CheB [K03412; EC 3.1.1.61, 3.5.1.44]
  AM586_16930: chemotaxis protein [K13924; EC 2.1.1.80, 3.1.1.61]
  AM586_22455: hypothetical protein [K13924; EC 2.1.1.80, 3.1.1.61]
  AM586_16045: chemotaxis protein CheV [K03415]
  AM586_19245: chemotaxis protein CheD [K03411; EC 3.5.1.44]
  AM586_19250: chemotaxis protein CheR [K00575; EC 2.1.1.80]
  AM586_18015: chemotaxis protein [K00575; EC 2.1.1.80]
  AM586_21285: chemotaxis protein CheR [K00575; EC 2.1.1.80]
  fliG (AM586_22295): flagellar motor switch protein G [K02410]
  fliG (AM586_06920): flagellar motor switch protein G [K02410]
  AM586_06935: hypothetical protein [K02416]
  fliM (AM586_22325): flagellar motor switch protein FliM [K02416]
  AM586_06940: flagellar motor switch protein FliN [K02417]
  AM586_22330: flagellar motor switch protein FliN [K02417]
  AM586_19280: flagellar motor stator protein MotA [K02556]
  AM586_17970: flagellar motor stator protein MotA [K02556]
  motC (AM586_22465): flagellar motor protein [K02556]
  AM586_06870: flagellar motor stator protein MotA [K02556]
  AM586_19275: flagellar motor protein MotB [K02557]
  AM586_22460: flagellar motor protein MotD [K02557]
  AM586_06865: histidine kinase [K02557]
  AM586_14250: hypothetical protein [K02557]
